Organism: Achromobacter pulmonis. Proteins placed by automatic annotation (unreviewed entries).

Sub-pathway: N(2)-acetyl-L-ornithine from L-glutamate
Step 1 of 4: amino-acid N-acetyltransferase (EC 2.3.1.1). Genes: argA (C1I89_21650, A0A2N8KDC4), argA (LMG26788_04719, A0A6S7EIS2)
  L-glutamate + acetyl-CoA = N-acetyl-L-glutamate + CoA + H(+) [RHEA:24292]
Step 1 of 4: amino-acid N-acetyltransferase (EC 2.3.1.1); glutamate N-acetyltransferase (EC 2.3.1.35). Genes: argJ (C1I89_28885, A0A2N8KAD1), argJ (LMG26788_00876, A0A6S7CIX4)
  L-glutamate + acetyl-CoA = N-acetyl-L-glutamate + CoA + H(+) [RHEA:24292]
  N(2)-acetyl-L-ornithine + L-glutamate = N-acetyl-L-glutamate + L-ornithine [RHEA:15349]
Step 2 of 4: acetylglutamate kinase (EC 2.7.2.8). Genes: argB (C1I89_25740, A0A2N8KCT4), argB (LMG26788_03574, A0A6S7DBM7)
  N-acetyl-L-glutamate + ATP = N-acetyl-L-glutamyl 5-phosphate + ADP [RHEA:14629]
Step 3 of 4: N-acetyl-gamma-glutamyl-phosphate reductase (EC 1.2.1.38). Genes: argC (C1I89_29365, A0A2N8KAL2), argC (C1I89_01630, A0A2N8KNV8), argC_1 (LMG26788_00449, A0A6S7BZT5), argC_2 (LMG26788_04423, A0A6S7EAD4)
  N-acetyl-L-glutamate 5-semialdehyde + phosphate + NADP(+) = N-acetyl-L-glutamyl 5-phosphate + NADPH + H(+) [RHEA:21588]
Step 4 of 4: acetylornithine transaminase (EC 2.6.1.11). Genes: argD (C1I89_21775, A0A2N8KDG1), argD (C1I89_11590, A0A2N8KI58), argD_1 (LMG26788_04741, A0A6S7EHD3), argD_2 (LMG26788_05066, A0A6S7EK54)
  N(2)-acetyl-L-ornithine + 2-oxoglutarate = N-acetyl-L-glutamate 5-semialdehyde + L-glutamate [RHEA:18049]

Sub-pathway: carbamoyl phosphate from bicarbonate
Step 1 of 1: carbamoyl-phosphate synthase (glutamine-hydrolyzing) (EC 6.3.5.5). Genes: carA (C1I89_15385, A0A2N8KHV8), carA (LMG26788_04158, A0A6S7E756)
  hydrogencarbonate + L-glutamine + 2 ATP + H2O = carbamoyl phosphate + L-glutamate + 2 ADP + phosphate + 2 H(+) [RHEA:18633]
  L-glutamine + H2O = L-glutamate + NH4(+) [RHEA:15889]
Step 1 of 1: carbamoyl-phosphate synthase (glutamine-hydrolyzing) (EC 6.3.5.5); carbamoyl-phosphate synthase (ammonia) (EC 6.3.4.16). Genes: carB (C1I89_15380, A0A2N8KG74), carB_1 (LMG26788_04157, A0A6S7E6U1)
  hydrogencarbonate + L-glutamine + 2 ATP + H2O = carbamoyl phosphate + L-glutamate + 2 ADP + phosphate + 2 H(+) [RHEA:18633]
  hydrogencarbonate + NH4(+) + 2 ATP = carbamoyl phosphate + 2 ADP + phosphate + 2 H(+) [RHEA:18029]

Sub-pathway: L-arginine from L-ornithine and carbamoyl phosphate
Step 1 of 3: ornithine carbamoyltransferase (EC 2.1.3.3). Genes: argF (C1I89_21780, A0A2N8KEK0), argF (LMG26788_04742, A0A6S7EMS5)
  carbamoyl phosphate + L-ornithine = L-citrulline + phosphate + H(+) [RHEA:19513]
Step 2 of 3: argininosuccinate synthase (EC 6.3.4.5). Genes: argG (C1I89_21810, A0A2N8KDF3), argG (LMG26788_04748, A0A6S7EFB3)
  L-citrulline + L-aspartate + ATP = 2-(N(omega)-L-arginino)succinate + AMP + diphosphate + H(+) [RHEA:10932]
Step 3 of 3: argininosuccinate lyase (EC 4.3.2.1). Genes: C1I89_18725 (A0A2N8KI21), argH (C1I89_00305, A0A2N8KN69), argH_1 (LMG26788_01296, A0A6S7CCJ8), argH_2 (LMG26788_03282, A0A6S7D786)
  2-(N(omega)-L-arginino)succinate = fumarate + L-arginine [RHEA:24020]

Pathway: L-arginine biosynthesis (amino-acid biosynthesis) in Achromobacter pulmonis.
